Peptoniphilus sp. ING2-D1G

Carbohydrate-active enzymes of this genome, by CAZy family (locus or protein name [GenBank protein]).
Taxonomy ID: 1912856
Lineage: cellular organisms; Bacteria; Bacillati; Bacillota; Tissierellia; Tissierellales; Peptoniphilaceae; Peptoniphilus; unclassified Peptoniphilus
Glycoside Hydrolases (GH) in 4 proteins; GlycosylTransferases (GT) in 9 proteins; Carbohydrate Esterases (CE) in 1 proteins; Carbohydrate-Binding Modules (CBM) in 1 proteins

GH18
  ING2D1G_0894 [CDZ75052.1]
GH26
  ING2D1G_0499 [CDZ74680.1]
GH73
  ING2D1G_1561 [CDZ75698.1]
GHnc
  ING2D1G_0728 [CDZ74887.1]
GT4
  ING2D1G_0384 [CDZ74568.1]
  ING2D1G_1442 [CDZ75579.1]
GT8
  ING2D1G_1473 [CDZ75610.1]
GT26
  ING2D1G_0332 (TagA) [CDZ74519.1]
GT28
  ING2D1G_0579 (MurG) [CDZ74741.1]
GT51
  ING2D1G_0282 [CDZ74476.1]
  ING2D1G_0472 [CDZ74655.1]
GT119
  ING2D1G_0578 [CDZ74740.1]
  ING2D1G_0615 [CDZ74777.1]
CE4
  ING2D1G_1141 [CDZ75281.1]
CBM12+CBM12
  ING2D1G_0726 [CDZ74885.1]